Organism: Chitinophaga fulva. Proteins placed by automatic annotation (unreviewed entries).

Sub-pathway: AMP from IMP
Step 1 of 2: adenylosuccinate synthase (EC 6.3.4.4). Genes: purA (HHL17_07300, A0A848GJW6)
  IMP + L-aspartate + GTP = N(6)-(1,2-dicarboxyethyl)-AMP + GDP + phosphate + 2 H(+) [RHEA:15753]
Step 2 of 2: adenylosuccinate lyase (EC 4.3.2.2). Genes: purB (HHL17_19480, A0A848GP95)
  (2S)-2-[5-amino-1-(5-phospho-beta-D-ribosyl)imidazole-4-carboxamido]succinate = 5-amino-1-(5-phospho-beta-D-ribosyl)imidazole-4-carboxamide + fumarate [RHEA:23920]
  N(6)-(1,2-dicarboxyethyl)-AMP = fumarate + AMP [RHEA:16853]

Pathway: AMP biosynthesis via de novo pathway (purine metabolism) in Chitinophaga fulva.
